Organism: Manihot esculenta
Source: PlantRegMap
Method: promoter scan with the factor's binding motif, no further support

Genes with the motif in their promoter (673):
Manes.01G013700, Manes.01G022400, Manes.01G023900, Manes.01G031600, Manes.01G033100, Manes.01G036300, Manes.01G042200, Manes.01G043100, Manes.01G046200, Manes.01G055000, Manes.01G055200, Manes.01G055600, Manes.01G055700, Manes.01G062200, Manes.01G066300, Manes.01G067400, Manes.01G076900, Manes.01G077100, Manes.01G084600, Manes.01G102900, Manes.01G123100, Manes.01G124200, Manes.01G143100, Manes.01G144800, Manes.01G158300,
Manes.01G159600, Manes.01G160300, Manes.01G164000, Manes.01G172400, Manes.01G173100, Manes.01G187800, Manes.01G190000, Manes.01G190100, Manes.01G206500, Manes.01G211800, Manes.01G218100, Manes.01G220400, Manes.01G222900, Manes.01G223300, Manes.01G226000, Manes.01G226600, Manes.01G242000, Manes.01G245300, Manes.01G249600, Manes.01G254800, Manes.01G260200, Manes.01G260800, Manes.01G272500, Manes.02G007300, Manes.02G010500,
Manes.02G011000, Manes.02G014900, Manes.02G016500, Manes.02G018800, Manes.02G022900, Manes.02G027900, Manes.02G040600, Manes.02G044000, Manes.02G055400, Manes.02G058600, Manes.02G062700, Manes.02G074900, Manes.02G081600, Manes.02G084200, Manes.02G084700, Manes.02G089100, Manes.02G105400, Manes.02G108000, Manes.02G110500, Manes.02G116200, Manes.02G117500, Manes.02G120300, Manes.02G120700, Manes.02G121100, Manes.02G122200,
Manes.02G122500, Manes.02G125200, Manes.02G125400, Manes.02G131400, Manes.02G131800, Manes.02G142900, Manes.02G145000, Manes.02G165100, Manes.02G169000, Manes.02G182600, Manes.02G182700, Manes.02G186400, Manes.02G193300, Manes.02G197100, Manes.02G200100, Manes.02G204300, Manes.02G216200, Manes.03G005600, Manes.03G013300, Manes.03G018400, Manes.03G018500, Manes.03G019400, Manes.03G026900, Manes.03G031800, Manes.03G031900,
Manes.03G035500, Manes.03G051200, Manes.03G051600, Manes.03G055000, Manes.03G072100, Manes.03G073400, Manes.03G078600, Manes.03G089800, Manes.03G091500, Manes.03G096700, Manes.03G099300, Manes.03G099700, Manes.03G109100, Manes.03G116900, Manes.03G117900, Manes.03G124400, Manes.03G124500, Manes.03G129200, Manes.03G132600, Manes.03G132700, Manes.03G133200, Manes.03G134700, Manes.03G136500, Manes.03G143500, Manes.03G150000,
Manes.03G150800, Manes.03G150900, Manes.03G151100, Manes.03G151200, Manes.03G151700, Manes.03G151900, Manes.03G155800, Manes.03G157700, Manes.03G160600, Manes.03G162400, Manes.03G162600, Manes.03G170900, Manes.03G171000, Manes.03G171500, Manes.03G180400, Manes.03G181700, Manes.03G194000, Manes.03G197300, Manes.03G205100, Manes.03G207300, Manes.03G208400, Manes.03G210400, Manes.04G000600, Manes.04G015500, Manes.04G020400,
Manes.04G027200, Manes.04G027500, Manes.04G037000, Manes.04G043800, Manes.04G043900, Manes.04G049900, Manes.04G052500, Manes.04G057700, Manes.04G064300, Manes.04G069400, Manes.04G070200, Manes.04G073800, Manes.04G076000, Manes.04G083600, Manes.04G094700, Manes.04G097900, Manes.04G106200, Manes.04G108600, Manes.04G108700, Manes.04G113900, Manes.04G120700, Manes.04G136600, Manes.04G142900, Manes.04G146200, Manes.04G151300,
Manes.04G152000, Manes.04G154500, Manes.04G163100, Manes.04G164400, Manes.05G001900, Manes.05G015200, Manes.05G025400, Manes.05G027900, Manes.05G028300, Manes.05G035200, Manes.05G037400, Manes.05G038000, Manes.05G041800, Manes.05G048700, Manes.05G058700, Manes.05G058800, Manes.05G058900, Manes.05G059000, Manes.05G061200, Manes.05G064600, Manes.05G071100, Manes.05G071600, Manes.05G073600, Manes.05G074700, Manes.05G080600,
Manes.05G088700, Manes.05G096800, Manes.05G098100, Manes.05G099100, Manes.05G107000, Manes.05G110400, Manes.05G136500, Manes.05G136600, Manes.05G137500, Manes.05G138200, Manes.05G144900, Manes.05G145700, Manes.05G147800, Manes.05G153300, Manes.05G161700, Manes.05G162900, Manes.05G165900, Manes.05G169000, Manes.05G169300, Manes.05G183100, Manes.05G184700, Manes.05G194300, Manes.05G204900, Manes.06G003200, Manes.06G003600,
Manes.06G004000, Manes.06G010100, Manes.06G010600, Manes.06G020200, Manes.06G035600, Manes.06G047200, Manes.06G057500, Manes.06G061300, Manes.06G073900, Manes.06G074000, Manes.06G080300, Manes.06G080400, Manes.06G082800, Manes.06G084000, Manes.06G086700, Manes.06G087100, Manes.06G088800, Manes.06G090800, Manes.06G098800, Manes.06G105200, Manes.06G110900, Manes.06G113300, Manes.06G113600, Manes.06G116700, Manes.06G117400,
Manes.06G119800, Manes.06G122300, Manes.06G127800, Manes.06G130800, Manes.06G143700, Manes.06G149400, Manes.06G150500, Manes.06G150600, Manes.06G151300, Manes.06G153100, Manes.06G161200, Manes.06G162900, Manes.06G164600, Manes.06G167800, Manes.06G171100, Manes.06G171200, Manes.06G174600, Manes.06G175100, Manes.06G178800, Manes.07G007100, Manes.07G010600, Manes.07G012300, Manes.07G013100, Manes.07G015900, Manes.07G021000,
Manes.07G023000, Manes.07G036500, Manes.07G052300, Manes.07G056600, Manes.07G062200, Manes.07G069800, Manes.07G072800, Manes.07G077000, Manes.07G079100, Manes.07G092300, Manes.07G104400, Manes.07G111300, Manes.07G111500, Manes.07G122000, Manes.07G138100, Manes.08G004700, Manes.08G018600, Manes.08G018800, Manes.08G019800, Manes.08G022500, Manes.08G023200, Manes.08G033200, Manes.08G037300, Manes.08G037400, Manes.08G043500,
Manes.08G048100, Manes.08G050600, Manes.08G062000, Manes.08G063100, Manes.08G080200, Manes.08G086900, Manes.08G091400, Manes.08G094300, Manes.08G112600, Manes.08G113300, Manes.08G121700, Manes.08G122300, Manes.08G122700, Manes.08G122800, Manes.08G133400, Manes.08G139600, Manes.08G139700, Manes.08G147800, Manes.08G148200, Manes.08G150900, Manes.08G156800, Manes.08G156900, Manes.08G160900, Manes.08G161100, Manes.08G171300,
Manes.08G173500, Manes.08G174300, Manes.09G008300, Manes.09G036200, Manes.09G042800, Manes.09G047400, Manes.09G057400, Manes.09G087400, Manes.09G088900, Manes.09G089000, Manes.09G090600, Manes.09G092900, Manes.09G095600, Manes.09G101600, Manes.09G103100, Manes.09G114700, Manes.09G115000, Manes.09G115100, Manes.09G129500, Manes.09G136000, Manes.09G143500, Manes.09G144100, Manes.09G147700, Manes.09G156400, Manes.09G156500,
Manes.09G161100, Manes.09G174900, Manes.09G175400, Manes.09G182800, Manes.09G186900, Manes.09G187700, Manes.09G187900, Manes.10G001300, Manes.10G002900, Manes.10G003000, Manes.10G005400, Manes.10G007200, Manes.10G012700, Manes.10G014200, Manes.10G023600, Manes.10G032000, Manes.10G032800, Manes.10G038200, Manes.10G039000, Manes.10G040400, Manes.10G044300, Manes.10G063600, Manes.10G067700, Manes.10G073500, Manes.10G093600,
Manes.10G097800, Manes.10G115800, Manes.10G141300, Manes.10G149900, Manes.10G150100, Manes.10G150200, Manes.10G151800, Manes.10G152600, Manes.11G000900, Manes.11G006900, Manes.11G008700, Manes.11G011400, Manes.11G016700, Manes.11G022600, Manes.11G035000, Manes.11G040600, Manes.11G045700, Manes.11G052200, Manes.11G052600, Manes.11G054100, Manes.11G058000, Manes.11G058800, Manes.11G059800, Manes.11G061800, Manes.11G068900,
Manes.11G076400, Manes.11G082000, Manes.11G082600, Manes.11G090900, Manes.11G100600, Manes.11G110400, Manes.11G113400, Manes.11G116900, Manes.11G119700, Manes.11G131200, Manes.11G132300, Manes.11G134100, Manes.11G137100, Manes.11G138100, Manes.11G141700, Manes.11G144400, Manes.11G146400, Manes.11G153300, Manes.11G154900, Manes.11G160900, Manes.11G163400, Manes.12G008200, Manes.12G015500, Manes.12G024400, Manes.12G048100,
Manes.12G051200, Manes.12G051800, Manes.12G066300, Manes.12G071500, Manes.12G081900, Manes.12G088500, Manes.12G090700, Manes.12G094000, Manes.12G103100, Manes.12G104000, Manes.12G119000, Manes.12G119100, Manes.12G130200, Manes.12G134200, Manes.12G135600, Manes.12G137800, Manes.12G141500, Manes.12G146400, Manes.13G001500, Manes.13G001600, Manes.13G008800, Manes.13G010100, Manes.13G019500, Manes.13G022600, Manes.13G026800,
Manes.13G027700, Manes.13G038500, Manes.13G039500, Manes.13G049100, Manes.13G052700, Manes.13G053700, Manes.13G054800, Manes.13G060600, Manes.13G062800, Manes.13G066800, Manes.13G071500, Manes.13G084500, Manes.13G084700, Manes.13G084800, Manes.13G086000, Manes.13G090400, Manes.13G091100, Manes.13G093100, Manes.13G113200, Manes.13G113600, Manes.13G116500, Manes.13G132500, Manes.13G136400, Manes.13G136500, Manes.13G136700,
Manes.13G152600, Manes.13G153900, Manes.14G002500, Manes.14G009200, Manes.14G009300, Manes.14G009500, Manes.14G012300, Manes.14G016300, Manes.14G017600, Manes.14G022400, Manes.14G024500, Manes.14G025500, Manes.14G027100, Manes.14G029000, Manes.14G036100, Manes.14G036400, Manes.14G037500, Manes.14G037800, Manes.14G043600, Manes.14G052700, Manes.14G059400, Manes.14G061400, Manes.14G069400, Manes.14G077100, Manes.14G081600,
Manes.14G081700, Manes.14G084300, Manes.14G100400, Manes.14G100700, Manes.14G111500, Manes.14G113500, Manes.14G115400, Manes.14G121000, Manes.14G124200, Manes.14G126700, Manes.14G127600, Manes.14G128000, Manes.14G130200, Manes.14G132600, Manes.14G133300, Manes.14G133500, Manes.14G135000, Manes.14G135100, Manes.14G136000, Manes.14G136100, Manes.14G136600, Manes.14G138400, Manes.14G148200, Manes.14G150200, Manes.14G156700,
Manes.14G158200, Manes.14G158400, Manes.14G161000, Manes.14G163800, Manes.14G169100, Manes.14G170400, Manes.14G170600, Manes.14G172400, Manes.15G006700, Manes.15G013500, Manes.15G017000, Manes.15G025400, Manes.15G025500, Manes.15G030500, Manes.15G034000, Manes.15G034500, Manes.15G044000, Manes.15G048500, Manes.15G048600, Manes.15G050800, Manes.15G056200, Manes.15G057400, Manes.15G057500, Manes.15G057600, Manes.15G066300,
Manes.15G069000, Manes.15G071600, Manes.15G080500, Manes.15G081200, Manes.15G086600, Manes.15G093600, Manes.15G096500, Manes.15G104800, Manes.15G110900, Manes.15G115400, Manes.15G117500, Manes.15G121500, Manes.15G126000, Manes.15G126800, Manes.15G128900, Manes.15G144800, Manes.15G149700, Manes.15G158200, Manes.15G172100, Manes.15G187400, Manes.16G006000, Manes.16G006100, Manes.16G007800, Manes.16G012500, Manes.16G016400,
Manes.16G019800, Manes.16G021200, Manes.16G028200, Manes.16G028500, Manes.16G029200, Manes.16G030700, Manes.16G041900, Manes.16G046800, Manes.16G049200, Manes.16G057200, Manes.16G061500, Manes.16G062800, Manes.16G068300, Manes.16G072000, Manes.16G076300, Manes.16G076400, Manes.16G086100, Manes.16G086900, Manes.16G097100, Manes.16G098100, Manes.16G100200, Manes.16G103600, Manes.16G107300, Manes.16G108500, Manes.16G109700,
Manes.16G112900, Manes.16G115300, Manes.16G116400, Manes.16G118100, Manes.16G126800, Manes.16G134900, Manes.16G135000, Manes.16G136000, Manes.16G136700, Manes.16G136800, Manes.17G005400, Manes.17G006200, Manes.17G024300, Manes.17G027700, Manes.17G028200, Manes.17G036800, Manes.17G037300, Manes.17G047600, Manes.17G048500, Manes.17G061800, Manes.17G061900, Manes.17G070400, Manes.17G078200, Manes.17G085400, Manes.17G088500,
Manes.17G089300, Manes.17G104300, Manes.17G113900, Manes.17G114000, Manes.17G123400, Manes.17G123600, Manes.18G000700, Manes.18G007000, Manes.18G008000, Manes.18G015900, Manes.18G020300, Manes.18G026600, Manes.18G035100, Manes.18G035400, Manes.18G036100, Manes.18G037000, Manes.18G039300, Manes.18G042000, Manes.18G043700, Manes.18G044900, Manes.18G048200, Manes.18G048400, Manes.18G049000, Manes.18G062400, Manes.18G062500,
Manes.18G072300, Manes.18G074900, Manes.18G077800, Manes.18G078600, Manes.18G079200, Manes.18G083600, Manes.18G095300, Manes.18G095400, Manes.18G101000, Manes.18G110800, Manes.18G119900, Manes.S000900, Manes.S002100, Manes.S015400, Manes.S025000, Manes.S039800, Manes.S039900, Manes.S040200, Manes.S050000, Manes.S056600, Manes.S072900, Manes.S078900, Manes.S093400

Regulon: Manes.15G039300 targets
